MapMan bin: RNA processing > pre-mRNA splicing > U2-type-intron-specific major spliceosome > U4/U6 small nuclear ribonucleoprotein particle (snRNP) > protein factor (PRPF3)
Species: Trifolium pratense
Database: MapMan bin assignment (PLAZA 5.0)
Identifier: 16.2.1.3.1
Parent bin: RNA processing > pre-mRNA splicing > U2-type-intron-specific major spliceosome > U4/U6 small nuclear ribonucleoprotein particle (snRNP)

Genes assigned to this bin (8):
- TPR.G10418
- TPR.G11535
- TPR.G27039
- TPR.G27067
- TPR.G27107
- TPR.G30178
- TPR.G40489
- TPR.G4996
